Cell wall organisation > cell wall proteins > hydroxyproline-rich glycoprotein activities > arabinogalactan-protein activities > arabinogalactan protein glycosylation
Carpinus fangiana, MapMan bin assignment (PLAZA 5.0)

Identifier: 21.4.1.1.5
Parent bin: Cell wall organisation > cell wall proteins > hydroxyproline-rich glycoprotein activities > arabinogalactan-protein activities
Child terms with annotated genes: Cell wall organisation > cell wall proteins > hydroxyproline-rich glycoprotein activities > arabinogalactan-protein activities > arabinogalactan protein glycosylation > hydroxyproline O-galactosyltransferase (GALT) (4); Cell wall organisation > cell wall proteins > hydroxyproline-rich glycoprotein activities > arabinogalactan-protein activities > arabinogalactan protein glycosylation > hydroxyproline-O-galactosyltransferase (HPGT) (2)

Cell wall organisation > cell wall proteins > hydroxyproline-rich glycoprotein activities > arabinogalactan-protein activities > arabinogalactan protein glycosylation > hydroxyproline O-galactosyltransferase (GALT) (4):
Cfa000894, Cfa009054, Cfa015699, Cfa019026

Cell wall organisation > cell wall proteins > hydroxyproline-rich glycoprotein activities > arabinogalactan-protein activities > arabinogalactan protein glycosylation > hydroxyproline-O-galactosyltransferase (HPGT) (2):
Cfa012866 Cfa016351
